Pathway: Kaposi sarcoma-associated herpesvirus infection - Myotis davidii (David's myotis)
KEGG pathway myd05167
Organism: Myotis davidii (David's myotis) (Eukaryotes > Animals > Mammals > Chiroptera)
Projected from a reference pathway through KEGG orthologs, so not all of it need apply to this organism.
Class: Human Diseases > Infectious disease: viral

Interactions and regulation (reference wiring, genes placed by orthology):
  Key: -> activation, -| inhibition, => induced expression, =| repressed expression, --- binding, -+- dissociation, ..> indirect effect, -/- lost interaction, ... state change.
  TLR3 -> TICAM1
  TICAM1 -> TRAF3
  TRAF3 -> the complex of TBK1 + IKBKE
  the complex of TBK1 + IKBKE -> IRF3 (phosphorylation)
  IRF3 -> IRF3 (indirect effect)
  IRF3 -> EP300/CREBBP
  EP300/CREBBP => IFNB1
  IRF3 -> EP300/CREBBP
  IFNB1/102766079 [IFNA] -> IFNAR1/IFNAR2
  IFNAR1/IFNAR2 -> JAK1; TYK2
  JAK1 -> the complex of STAT2 + STAT1
  the complex of STAT2 + STAT1 --- IRF9
  TYK2 -> the complex of STAT2 + STAT1
  FAS -> FADD
  FADD -> CASP8
  CASP8 -> BID
  BID -> BAX; BAK1
  BAK1 -> 102752458 [CYC] group (102752458 [CYC], 102759877 [CYC], 102771029 [CYC], 102774832 [CYC]) (indirect effect)
  102752458 [CYC] group -> BAX (indirect effect)
  102752458 [CYC] group -> CASP9
  CASP9 -> CASP3
  MAPK14 group (MAPK14, MAPK13, MAPK12, MAPK11) --- MAP2K6; MAPKAPK2
  MAPKAPK2 -| ZFP36 (phosphorylation)
  ZFP36 -> IL6; CSF2 (indirect effect)
  MAP2K6 --- MAPKAPK2
  MAPK14 group -> MAPKAPK2 (phosphorylation)
  TNFRSF1A -> TRADD
  TRADD -> TRAF2
  TRAF2 -> CHUK/IKBKB/IKBKG
  CHUK/IKBKB/IKBKG phosphorylates NFKBIA
  NFKB1/RELA -+- NFKBIA
  the complex of ATG14 + PIK3C3 + BECN1 group (BECN1, 102756370 [BECN], 102767074 [BECN], 102771698 [BECN]) -> MAP1LC3A/MAP1LC3B
  ATG3 -> MAP1LC3A/MAP1LC3B
  TP53 => CDKN1A
  CDKN1A -| CDK4/CDK6
  CDK4/CDK6 phosphorylates RB1
  RB1 -+- E2F1/E2F2/E2F3
  GNB1 group (GNB1, GNB2, GNB3, GNB4, GNB5, GNG2, GNG4, GNG5, GNG7, GNG10, GNG11, GNG12, GNG13, GNGT2, 102774762 [GNG5], 102753337 [GNG10], 102773554 [GNG12]) -> PIK3CG/PIK3R6/PIK3R5; HRAS/KRAS/NRAS
  HRAS/KRAS/NRAS -> RAF1
  RAF1 -> MAP2K1/MAP2K2 (phosphorylation)
  MAP2K1/MAP2K2 -> MAPK1/MAPK3 (phosphorylation)
  MAPK1/MAPK3 -> HIF1A; FOS/JUN/JUNB (phosphorylation)
  HIF1A => VEGFA; 102760182 [CXCL1_2_3]; FGF2
  FOS/JUN/JUNB => PDGFB; VEGFA; ANGPT2; 102760182 [CXCL1_2_3]; FGF2
  PIK3CG/PIK3R6/PIK3R5 -> PREX1 (indirect effect)
  PREX1 -> RAC1
  RAC1 -> MAPK8/MAPK9/102775351 [JNK] (indirect effect)
  MAPK8/MAPK9/102775351 [JNK] -> NFKB1/RELA
  NFKB1/RELA => IL6; CXCL8; 102760182 [CXCL1_2_3]; FGF2
  SYK -> HRAS/KRAS/NRAS; PIK3CA group (PIK3CA, PIK3CB, PIK3CD, PIK3R1, PIK3R3, PIK3R2); PLCG2
  PIK3CA group -> Phosphatidylinositol-3,4,5-trisphosphate
  Phosphatidylinositol-3,4,5-trisphosphate -> AKT3/AKT2
  AKT3/AKT2 -> MTOR (indirect effect)
  AKT3/AKT2 -> CHUK/IKBKB/IKBKG (phosphorylation)
  NFKBIA -+- NFKB1/RELA
  PLCG2 -> D-myo-Inositol 1,4,5-trisphosphate; Diacylglycerol
  D-myo-Inositol 1,4,5-trisphosphate -> ITPR1/ITPR3
  ITPR1/ITPR3 -> Calcium cation
  Calcium cation -> CALM1 group (CALM1, CALML4, CALM2, CALM3, CALML6, CALML3, CALML5, 102764405 [CALM])
  CALM1 group --- PPP3CC group (PPP3CC, PPP3CB, PPP3CA, PPP3R2, PPP3R1)
  PPP3CC group -> NFATC1 group (NFATC1, NFATC2, NFATC3, NFATC4) (dephosphorylation)
  NFATC1 group => RCAN1; 102760182 [CXCL1_2_3]; FGF2
  PLCG1 -> D-myo-Inositol 1,4,5-trisphosphate; Diacylglycerol
  MAP2K4/MAP2K7 -> MAPK8/MAPK9/102775351 [JNK]
  MAPK8/MAPK9/102775351 [JNK] -> FOS/JUN/JUNB (phosphorylation)
  IL6ST -> JAK2
  JAK2 -> STAT3
  GSK3B -| CTNNB1 (phosphorylation)
  CTNNB1 -> TCF7 group (TCF7, TCF7L1, TCF7L2, LEF1)
  TCF7 group => JUN/JUNB; CREB1; CCND1; MYC

Genes:
  PIK3C3 (102773363): phosphatidylinositol 3-kinase catalytic subunit type 3 [K00914; EC 2.7.1.137]
  PIK3CA (102758951): phosphatidylinositol-4,5-bisphosphate 3-kinase catalytic subunit alpha [K00922; EC 2.7.1.153]
  PIK3CB (102764343): phosphatidylinositol-4,5-bisphosphate 3-kinase catalytic subunit beta [K00922; EC 2.7.1.153]
  PIK3CD (102766356): phosphatidylinositol-4,5-bisphosphate 3-kinase catalytic subunit delta [K00922; EC 2.7.1.153]
  PLCG1 (102756475): phospholipase C gamma 1 [K01116; EC 3.1.4.11]
  CDK4 (102758995): cyclin dependent kinase 4 [K02089; EC 2.7.11.22]
  CDK6 (102760528): cyclin dependent kinase 6 [K02091; EC 2.7.11.22]
  CTNNB1 (102773658): catenin beta 1 [K02105]
  BAX (102761803): BCL2 associated X, apoptosis regulator [K02159]
  CALM1 (102754756): calmodulin 1 [K02183]
  CALML4 (102755062): calmodulin like 4 [K02183]
  CALM2 (102756281): calmodulin 2 [K02183]
  102764405: calmodulin-like [K02183]
  CALM3 (102772033): calmodulin 3 [K02183]
  CALML6 (102772521): calmodulin like 6 [K02183]
  CALML3 (102772812): calmodulin like 3 [K02183]
  CALML5 (102773102): calmodulin like 5 [K02183]
  CASP3 (102760961): caspase 3 [K02187; EC 3.4.22.56]
  FADD (102756704): Fas associated via death domain [K02373]
  NFKB1 (102770715): nuclear factor kappa B subunit 1 [K02580]
  TCF7 (102757003): transcription factor 7 (T-cell specific, HMG-box) [K02620]
  PIK3R1 (102753036): phosphoinositide-3-kinase regulatory subunit 1 [K02649]
  PIK3R3 (102760468): phosphoinositide-3-kinase regulatory subunit 3 [K02649]
  PIK3R2 (102763670): phosphoinositide-3-kinase regulatory subunit 2 [K02649]
  HRAS (102762537): HRas proto-oncogene, GTPase [K02833]
  102771027: ubiquitin-like [K02927]
  102771342: polyubiquitin-D-like [K02927]
  UBA52 (102773513): ubiquitin A-52 residue ribosomal protein fusion product 1 [K02927]
  RPS27A (102771802): ribosomal protein S27a [K02977]
  GSK3B (102751662): glycogen synthase kinase 3 beta [K03083; EC 2.7.11.26]
  TNFRSF1A (102768884): TNF receptor superfamily member 1A [K03158]
  TRADD (102757347): TNFRSF1A associated via death domain [K03171]
  TRAF2 (102772361): TNF receptor associated factor 2 [K03173; EC 2.3.2.27]
  TRAF3 (102771530): TNF receptor associated factor 3 [K03174]
  102754026: complement C3-like [K03990]
  CCR1 (102764342): C-C chemokine receptor type 1 [K04176]
  CCR3 (102764056): C-C motif chemokine receptor 3 [K04178]
  CCR4 (102755258): C-C motif chemokine receptor 4 [K04179]
  CCR5 (102763776): C-C motif chemokine receptor 5 [K04180]
  CCR8 (102752868): C-C motif chemokine receptor 8 [K04183]
  GNG12 (102752682): G protein subunit gamma 12 [K04347]
  102773554: guanine nucleotide-binding protein G(I)/G(S)/G(O) subunit gamma-12 [K04347]
  PPP3CC (102753757): protein phosphatase 3 catalytic subunit gamma [K04348; EC 3.1.3.16]
  PPP3CB (102754623): protein phosphatase 3 catalytic subunit beta [K04348; EC 3.1.3.16]
  PPP3CA (102755500): protein phosphatase 3 catalytic subunit alpha [K04348; EC 3.1.3.16]
  RAF1 (102772748): Raf-1 proto-oncogene, serine/threonine kinase [K04366; EC 2.7.11.1]
  MAP2K1 (102763997): mitogen-activated protein kinase kinase 1 [K04368; EC 2.7.12.2]
  MAP2K2 (102757282): mitogen-activated protein kinase kinase 2 [K04369; EC 2.7.12.2]
  MAPK1 (102769037): mitogen-activated protein kinase 1 [K04371; EC 2.7.11.24]
  MAPK3 (102775211): mitogen-activated protein kinase 3 [K04371; EC 2.7.11.24]
  MYC (102758544): v-myc avian myelocytomatosis viral oncogene homolog [K04377]
  FOS (102764239): Fos proto-oncogene, AP-1 transcription factor subunit [K04379]
  FAS (102760302): Fas cell surface death receptor [K04390]
  RAC1 (102759477): ras-related C3 botulinum toxin substrate 1 (rho family, small GTP binding protein Rac1) [K04392]
  CASP8 (102761550): caspase 8 [K04398; EC 3.4.22.61]
  CASP9 (102759481): caspase 9 [K04399; EC 3.4.22.62]
  MAP2K4 (102769098): mitogen-activated protein kinase kinase 4 [K04430; EC 2.7.12.2]
  MAP2K7 (102760954): mitogen-activated protein kinase kinase 7 [K04431; EC 2.7.12.2]
  MAP2K6 (102759247): mitogen-activated protein kinase kinase 6 [K04433; EC 2.7.12.2]
  MAPK8 (102764416): mitogen-activated protein kinase 8 [K04440; EC 2.7.11.24]
  MAPK9 (102772062): mitogen-activated protein kinase 9 [K04440; EC 2.7.11.24]
  102775351: mitogen-activated protein kinase 10 [K04440; EC 2.7.11.24]
  MAPK14 (102755728): mitogen-activated protein kinase 14 [K04441; EC 2.7.11.24]
  MAPK13 (102756012): mitogen-activated protein kinase 13 [K04441; EC 2.7.11.24]
  MAPK12 (102770021): mitogen-activated protein kinase 12 [K04441; EC 2.7.11.24]
  MAPK11 (102770309): mitogen-activated protein kinase 11 [K04441; EC 2.7.11.24]
  MAPKAPK2 (102775090): mitogen-activated protein kinase-activated protein kinase 2 [K04443; EC 2.7.11.1]
  NFATC1 (102763205): nuclear factor of activated T-cells 1 [K04446]
  JAK2 (102768196): Janus kinase 2 [K04447; EC 2.7.10.2]
  JUN (102752693): Jun proto-oncogene, AP-1 transcription factor subunit [K04448]
  JUNB (107183844): JunB proto-oncogene, AP-1 transcription factor subunit [K04448]
  TP53 (102759012): tumor protein p53 [K04451]
  AKT3 (102772266): AKT serine/threonine kinase 3 [K04456; EC 2.7.11.1]
  AKT2 (102773065): AKT serine/threonine kinase 2 [K04456; EC 2.7.11.1]
  CHUK (102760888): conserved helix-loop-helix ubiquitous kinase [K04467; EC 2.7.11.10]
  TCF7L1 (102768915): transcription factor 7 like 1 [K04490]
  TCF7L2 (102767014): transcription factor 7 like 2 [K04491]
  LEF1 (102767379): lymphoid enhancer binding factor 1 [K04492]
  EP300 (102760017): E1A binding protein p300 [K04498; EC 2.3.1.48]
  CREBBP (102773412): CREB binding protein [K04498; EC 2.3.1.48]
  CCND1 (102759793): cyclin D1 [K04503]
  GNB1 (102764577): G protein subunit beta 1 [K04536]
  GNB2 (102762354): G protein subunit beta 2 [K04537]
  GNB4 (102761136): G protein subunit beta 4 [K04538]
  GNB5 (102765079): G protein subunit beta 5 [K04539]
  GNG4 (107182728): G protein subunit gamma 4 [K04541]
  GNG5 (102759351): G protein subunit gamma 5 [K04542]
  102774762: guanine nucleotide-binding protein G(I)/G(S)/G(O) subunit gamma-5 [K04542]
  GNG7 (102751276): G protein subunit gamma 7 [K04543]
  102753337: guanine nucleotide-binding protein G(I)/G(S)/G(O) subunit gamma-10 [K04545]
  GNG10 (102769875): G protein subunit gamma 10 [K04545]
  GNG11 (102769983): guanine nucleotide-binding protein G(I)/G(S)/G(O) subunit gamma-11 [K04546]
  GNG13 (102770191): G protein subunit gamma 13 [K04547]
  GNGT2 (102754858): G protein subunit gamma transducin 2 [K04549]
  STAT3 (102752037): signal transducer and activator of transcription 3 [K04692]
  IRF9 (102768335): interferon regulatory factor 9 [K04693]
  BID (102751916): BH3 interacting domain death agonist [K04726]
  NFKBIA (102763089): NFKB inhibitor alpha [K04734]
  RELA (102770704): RELA proto-oncogene, NF-kB subunit [K04735]
  ITPR1 (102755292): inositol 1,4,5-trisphosphate receptor type 1 [K04958]
  ITPR3 (102764661): inositol 1,4,5-trisphosphate receptor type 3 [K04960]
  IL6ST (102763204): interleukin 6 signal transducer [K05060]
  IFNAR1 (102772617): interferon alpha and beta receptor subunit 1 [K05130]
  IFNAR2 (102772901): interferon alpha and beta receptor subunit 2 [K05131]
  IFNGR1 (102761556): interferon gamma receptor 1 [K05132]
  TLR3 (102769140): toll like receptor 3 [K05401]
  IL6 (102760336): interleukin 6 [K05405]
  TBK1 (102769631): TANK binding kinase 1 [K05410; EC 2.7.11.10]
  IRF3 (102760165): interferon regulatory factor 3 [K05411]
  CD86 (102769844): CD86 antigen [K05413]
  102766079: interferon alpha [K05414]
  IFNB1 (102765800): interferon beta 1 [K05415]
  CSF2 (102768422): colony stimulating factor 2 [K05427]
  VEGFA (102771975): vascular endothelial growth factor A [K05448]
  ANGPT2 (102768197): angiopoietin 2 [K05466]
  102760182: C-X-C motif chemokine 1/2/3 [K05505]
  SRC (102769511): SRC proto-oncogene, non-receptor tyrosine kinase [K05704; EC 2.7.10.2]
  TICAM1 (102754468): toll like receptor adaptor molecule 1 [K05842]
  LYN (102755397): LYN proto-oncogene, Src family tyrosine kinase [K05854; EC 2.7.10.2]
  SYK (102772593): spleen associated tyrosine kinase [K05855; EC 2.7.10.2]
  PLCG2 (102773476): phospholipase C gamma 2 [K05859; EC 3.1.4.11]
  CREB1 (102754892): cAMP responsive element binding protein 1 [K05870]
  PPP3R2 (102760712): protein phosphatase 3 regulatory subunit B, beta [K06268]
  PPP3R1 (102774846): protein phosphatase 3 regulatory subunit B, alpha [K06268]
  ICAM1 (102767600): intercellular adhesion molecule 1 [K06490]
  RB1 (102766251): RB transcriptional corepressor 1 [K06618]
  E2F3 (102768307): E2F transcription factor 3 [K06620]
  CDKN1A (102773038): cyclin dependent kinase inhibitor 1A [K06625]
  102752096: HLA class I histocompatibility antigen, B-7 alpha chain [K06751]
  102754820: BOLA class I histocompatibility antigen, alpha chain BL3-7-like [K06751]
  102765334: patr class I histocompatibility antigen, A-2 alpha chain [K06751]
  102770250: HLA class I histocompatibility antigen, B-67 alpha chain-like [K06751]
  MTOR (102766933): mechanistic target of rapamycin [K07203; EC 2.7.11.1]
  IKBKB (102773824): inhibitor of nuclear factor kappa B kinase subunit beta [K07209; EC 2.7.11.10]
  IKBKG (102772051): inhibitor of nuclear factor kappa B kinase subunit gamma [K07210]
  IKBKE (102760291): inhibitor of nuclear factor kappa B kinase subunit epsilon [K07211; EC 2.7.11.10]
  GNB3 (102759440): G protein subunit beta 3 [K07825]
  GNG2 (102771107): G protein subunit gamma 2 [K07826]
  KRAS (102762284): KRAS proto-oncogene, GTPase [K07827]
  NRAS (102761492): neuroblastoma RAS viral oncogene homolog [K07828]
  HIF1A (102751343): hypoxia inducible factor 1 alpha subunit [K08268]
  102756370: beclin-2-like [K08334]
  BECN1 (102757009): beclin 1 [K08334]
  102767074: beclin-2-like [K08334]
  102771698: beclin-2-like [K08334]
  ATG3 (102757643): autophagy related 3 [K08343]
  102752458: cytochrome c [K08738]
  102759877: cytochrome c [K08738]
  102771029: cytochrome c [K08738]
  102774832: cytochrome c [K08738]
  UBC (102753324): ubiquitin B/C [K08770]
  UBB (102764816): ubiquitin B [K08770]
  HCK (102756136): HCK proto-oncogene, Src family tyrosine kinase [K08893; EC 2.7.10.2]
  E2F2 (102755439): E2F transcription factor 2 [K09389]
  CXCL8 (102761051): C-X-C motif chemokine ligand 8 [K10030]
  CLEC2B (102757572): C-type lectin domain family 2 member B [K10071]
  MAP1LC3A (102758467): microtubule associated protein 1 light chain 3 alpha [K10435]
  MAP1LC3B (102764249): microtubule associated protein 1 light chain 3 beta [K10435]
  JAK1 (102756517): Janus kinase 1 [K11217; EC 2.7.10.2]
  TYK2 (102751430): tyrosine kinase 2 [K11219; EC 2.7.10.2]
  STAT1 (102757059): signal transducer and activator of transcription 1 [K11220]
  STAT2 (102766233): signal transducer and activator of transcription 2 [K11221]
  PTGS2 (102774808): prostaglandin-endoperoxide synthase 2 [K11987; EC 1.14.99.1]
  PREX1 (102751744): phosphatidylinositol-3,4,5-trisphosphate-dependent Rac exchanger 1 protein [K12365]
  BAK1 (102764949): BCL2 antagonist/killer 1 [K14021]
  ZFP36 (102754095): tristetraprolin [K15308]
  NFATC2 (102762996): nuclear factor of activated T-cells 2 [K17332]
  NFATC3 (102765232): nuclear factor of activated T-cells 3 [K17333]
  NFATC4 (102774663): nuclear factor of activated T-cells 4 [K17334]
  PDGFB (102752730): platelet derived growth factor subunit B [K17386]
  E2F1 (102759026): E2F transcription factor 1 [K17454]
  ATG14 (102755855): autophagy related 14 [K17889]
  RCAN1 (102768773): regulator of calcineurin 1 [K17901]
  FGF2 (102762815): fibroblast growth factor 2 [K18497]
  PIK3CG (102773870): phosphatidylinositol-4,5-bisphosphate 3-kinase catalytic subunit gamma [K21289; EC 2.7.1.153]
  PIK3R6 (102755643): phosphoinositide-3-kinase regulatory subunit 6 [K21290]
  PIK3R5 (102755921): phosphoinositide-3-kinase regulatory subunit 5 [K21290]
  CD200R1L (102762848): cell surface glycoprotein CD200 receptor [K21668]
  102766774: cell surface glycoprotein CD200 receptor [K21668]
